# Aminoacyl-tRNA biosynthesis - Drosophila mojavensis
KEGG pathway dmo00970
Organism: Drosophila mojavensis (Eukaryotes > Animals > Insects > Diptera)
Genes are placed on KEGG's reference pathway by orthology. The organism may not use every step.
Class: Genetic Information Processing > Translation

Reactions
  L-Asparaginyl-tRNA(Asn) => L-Aspartyl-tRNA(Asn). L-Asparaginyl-tRNA(Asn) + L-Glutamate + Orthophosphate + ADP <=> L-Aspartyl-tRNA(Asn) + L-Glutamine + ATP + H2O (R04212, EC 6.3.5.6). Catalysed by aspartyl-tRNA(Asn)/glutamyl-tRNA(Gln) amidotransferase subunit A: Dmoj_GI22341; aspartyl-tRNA(Asn)/glutamyl-tRNA(Gln) amidotransferase subunit B: Dmoj_GI23430; aspartyl-tRNA(Asn)/glutamyl-tRNA(Gln) amidotransferase subunit C: Dmoj_GI17406.
  Glutaminyl-tRNA => L-Glutamyl-tRNA(Gln). Glutaminyl-tRNA + L-Glutamate + Orthophosphate + ADP <=> L-Glutamyl-tRNA(Gln) + L-Glutamine + ATP + H2O (R03905, EC 6.3.5.7). Catalysed by aspartyl-tRNA(Asn)/glutamyl-tRNA(Gln) amidotransferase subunit A: Dmoj_GI22341; aspartyl-tRNA(Asn)/glutamyl-tRNA(Gln) amidotransferase subunit B: Dmoj_GI23430; aspartyl-tRNA(Asn)/glutamyl-tRNA(Gln) amidotransferase subunit C: Dmoj_GI17406.
  L-Proline => L-Prolyl-tRNA(Pro). ATP + L-Proline + tRNA(Pro) <=> AMP + Diphosphate + L-Prolyl-tRNA(Pro) (R03661, EC 6.1.1.15). Catalysed by bifunctional glutamyl/prolyl-tRNA synthetase: Dmoj_GI23457.
  L-Glutamate => L-Glutamyl-tRNA(Glu). tRNA(Glu) + L-Glutamate + ATP <=> L-Glutamyl-tRNA(Glu) + Diphosphate + AMP (R05578, EC 6.1.1.17). Catalysed by glutamyl-tRNA synthetase: Dmoj_GI16866; bifunctional glutamyl/prolyl-tRNA synthetase: Dmoj_GI23457.

Other genes on the map
  Dmoj_tRNA:GI25094 (Dmoj_GI25094): tRNA-Ala [K14218]
  Dmoj_tRNA:GI25095 (Dmoj_GI25095): tRNA-Ala [K14218]
  Dmoj_tRNA:GI25117 (Dmoj_GI25117): tRNA-Ala [K14218]
  Dmoj_tRNA:GI25118 (Dmoj_GI25118): tRNA-Ala [K14218]
  Dmoj_tRNA:GI25119 (Dmoj_GI25119): tRNA-Ala [K14218]
  Dmoj_tRNA:GI25120 (Dmoj_GI25120): tRNA-Ala [K14218]
  Dmoj_tRNA:GI25150 (Dmoj_GI25150): tRNA-Ala [K14218]
  Dmoj_tRNA:GI25213 (Dmoj_GI25213): tRNA-Ala [K14218]
  Dmoj_tRNA:GI25215 (Dmoj_GI25215): tRNA-Ala [K14218]
  Dmoj_tRNA:GI25219 (Dmoj_GI25219): tRNA-Ala [K14218]
  Dmoj_tRNA:GI25221 (Dmoj_GI25221): tRNA-Ala [K14218]
  Dmoj_tRNA:GI25222 (Dmoj_GI25222): tRNA-Ala [K14218]
  Dmoj_tRNA:GI25223 (Dmoj_GI25223): tRNA-Ala [K14218]
  Dmoj_tRNA:GI25224 (Dmoj_GI25224): tRNA-Ala [K14218]
  Dmoj_tRNA:GI25241 (Dmoj_GI25241): tRNA-Ala [K14218]
  Dmoj_tRNA:GI25272 (Dmoj_GI25272): tRNA-Ala [K14218]
  Dmoj_tRNA:GI25048 (Dmoj_GI25048): tRNA-Arg [K14219]
  Dmoj_tRNA:GI25052 (Dmoj_GI25052): tRNA-Arg [K14219]
  Dmoj_tRNA:GI25057 (Dmoj_GI25057): tRNA-Arg [K14219]
  Dmoj_tRNA:GI25085 (Dmoj_GI25085): tRNA-Arg [K14219]
  Dmoj_tRNA:GI25093 (Dmoj_GI25093): tRNA-Arg [K14219]
  Dmoj_tRNA:GI25101 (Dmoj_GI25101): tRNA-Arg [K14219]
  Dmoj_tRNA:GI25116 (Dmoj_GI25116): tRNA-Arg [K14219]
  Dmoj_tRNA:GI25123 (Dmoj_GI25123): tRNA-Arg [K14219]
  Dmoj_tRNA:GI25124 (Dmoj_GI25124): tRNA-Arg [K14219]
  Dmoj_tRNA:GI25131 (Dmoj_GI25131): tRNA-Arg [K14219]
  Dmoj_tRNA:GI25134 (Dmoj_GI25134): tRNA-Arg [K14219]
  Dmoj_tRNA:GI25135 (Dmoj_GI25135): tRNA-Arg [K14219]
  Dmoj_tRNA:GI25137 (Dmoj_GI25137): tRNA-Arg [K14219]
  Dmoj_tRNA:GI25138 (Dmoj_GI25138): tRNA-Arg [K14219]
  Dmoj_tRNA:GI25147 (Dmoj_GI25147): tRNA-Arg [K14219]
  Dmoj_tRNA:GI25163 (Dmoj_GI25163): tRNA-Arg [K14219]
  Dmoj_tRNA:GI25203 (Dmoj_GI25203): tRNA-Arg [K14219]
  Dmoj_tRNA:GI25234 (Dmoj_GI25234): tRNA-Arg [K14219]
  Dmoj_tRNA:GI25271 (Dmoj_GI25271): tRNA-Arg [K14219]
  Dmoj_tRNA:GI25068 (Dmoj_GI25068): tRNA-Asn [K14220]
  Dmoj_tRNA:GI25127 (Dmoj_GI25127): tRNA-Asn [K14220]
  Dmoj_tRNA:GI25128 (Dmoj_GI25128): tRNA-Asn [K14220]
  Dmoj_tRNA:GI25146 (Dmoj_GI25146): tRNA-Asn [K14220]
  Dmoj_tRNA:GI25148 (Dmoj_GI25148): tRNA-Asn [K14220]
  Dmoj_tRNA:GI25151 (Dmoj_GI25151): tRNA-Asn [K14220]
  Dmoj_tRNA:GI25152 (Dmoj_GI25152): tRNA-Asn [K14220]
  Dmoj_tRNA:GI25204 (Dmoj_GI25204): tRNA-Asn [K14220]
  Dmoj_tRNA:GI25114 (Dmoj_GI25114): tRNA-Asp [K14221]
  Dmoj_tRNA:GI25177 (Dmoj_GI25177): tRNA-Asp [K14221]
  Dmoj_tRNA:GI25178 (Dmoj_GI25178): tRNA-Asp [K14221]
  Dmoj_tRNA:GI25179 (Dmoj_GI25179): tRNA-Asp [K14221]
  Dmoj_tRNA:GI25180 (Dmoj_GI25180): tRNA-Asp [K14221]
  Dmoj_tRNA:GI25181 (Dmoj_GI25181): tRNA-Asp [K14221]
  Dmoj_tRNA:GI25185 (Dmoj_GI25185): tRNA-Asp [K14221]
  Dmoj_tRNA:GI25187 (Dmoj_GI25187): tRNA-Asp [K14221]
  Dmoj_tRNA:GI25188 (Dmoj_GI25188): tRNA-Asp [K14221]
  Dmoj_tRNA:GI25189 (Dmoj_GI25189): tRNA-Asp [K14221]
  Dmoj_tRNA:GI25190 (Dmoj_GI25190): tRNA-Asp [K14221]
  Dmoj_tRNA:GI25286 (Dmoj_GI25286): tRNA-Asp [K14221]
  Dmoj_tRNA:GI25159 (Dmoj_GI25159): tRNA-Cys [K14222]
  Dmoj_tRNA:GI25265 (Dmoj_GI25265): tRNA-Cys [K14222]
  Dmoj_tRNA:GI25266 (Dmoj_GI25266): tRNA-Cys [K14222]
  Dmoj_tRNA:GI25267 (Dmoj_GI25267): tRNA-Cys [K14222]
  Dmoj_tRNA:GI25268 (Dmoj_GI25268): tRNA-Cys [K14222]
  Dmoj_tRNA:GI25276 (Dmoj_GI25276): tRNA-Cys [K14222]
  Dmoj_tRNA:GI25277 (Dmoj_GI25277): tRNA-Cys [K14222]
  Dmoj_tRNA:GI25056 (Dmoj_GI25056): tRNA-Gln [K14223]
  Dmoj_tRNA:GI25065 (Dmoj_GI25065): tRNA-Gln [K14223]
  Dmoj_tRNA:GI25164 (Dmoj_GI25164): tRNA-Gln [K14223]
  Dmoj_tRNA:GI25191 (Dmoj_GI25191): tRNA-Gln [K14223]
  Dmoj_tRNA:GI25192 (Dmoj_GI25192): tRNA-Gln [K14223]
  Dmoj_tRNA:GI25193 (Dmoj_GI25193): tRNA-Gln [K14223]
  Dmoj_tRNA:GI25194 (Dmoj_GI25194): tRNA-Gln [K14223]
  Dmoj_tRNA:GI25195 (Dmoj_GI25195): tRNA-Gln [K14223]
  Dmoj_tRNA:GI25251 (Dmoj_GI25251): tRNA-Gln [K14223]
  Dmoj_tRNA:GI25252 (Dmoj_GI25252): tRNA-Gln [K14223]
  Dmoj_tRNA:GI25293 (Dmoj_GI25293): tRNA-Gln [K14223]
  Dmoj_tRNA:GI25066 (Dmoj_GI25066): tRNA-Glu [K14224]
  Dmoj_tRNA:GI25067 (Dmoj_GI25067): tRNA-Glu [K14224]
  Dmoj_tRNA:GI25072 (Dmoj_GI25072): tRNA-Glu [K14224]
  Dmoj_tRNA:GI25110 (Dmoj_GI25110): tRNA-Glu [K14224]
  Dmoj_tRNA:GI25111 (Dmoj_GI25111): tRNA-Glu [K14224]
  Dmoj_tRNA:GI25112 (Dmoj_GI25112): tRNA-Glu [K14224]
  Dmoj_tRNA:GI25113 (Dmoj_GI25113): tRNA-Glu [K14224]
  Dmoj_tRNA:GI25129 (Dmoj_GI25129): tRNA-Glu [K14224]
  Dmoj_tRNA:GI25130 (Dmoj_GI25130): tRNA-Glu [K14224]
  Dmoj_tRNA:GI25133 (Dmoj_GI25133): tRNA-Glu [K14224]
  Dmoj_tRNA:GI25136 (Dmoj_GI25136): tRNA-Glu [K14224]
  Dmoj_tRNA:GI25145 (Dmoj_GI25145): tRNA-Glu [K14224]
  Dmoj_tRNA:GI25260 (Dmoj_GI25260): tRNA-Glu [K14224]
  Dmoj_tRNA:GI25281 (Dmoj_GI25281): tRNA-Glu [K14224]
  Dmoj_tRNA:GI25282 (Dmoj_GI25282): tRNA-Glu [K14224]
  Dmoj_tRNA:GI25283 (Dmoj_GI25283): tRNA-Glu [K14224]
  Dmoj_tRNA:GI25284 (Dmoj_GI25284): tRNA-Glu [K14224]
  Dmoj_tRNA:GI25041 (Dmoj_GI25041): tRNA-Gly [K14225]
  Dmoj_tRNA:GI25054 (Dmoj_GI25054): tRNA-Gly [K14225]
  Dmoj_tRNA:GI25059 (Dmoj_GI25059): tRNA-Gly [K14225]
  Dmoj_tRNA:GI25082 (Dmoj_GI25082): tRNA-Gly [K14225]
  Dmoj_tRNA:GI25084 (Dmoj_GI25084): tRNA-Gly [K14225]
  Dmoj_tRNA:GI25087 (Dmoj_GI25087): tRNA-Gly [K14225]
  Dmoj_tRNA:GI25088 (Dmoj_GI25088): tRNA-Gly [K14225]
  Dmoj_tRNA:GI25089 (Dmoj_GI25089): tRNA-Gly [K14225]
  Dmoj_tRNA:GI25165 (Dmoj_GI25165): tRNA-Gly [K14225]
  Dmoj_tRNA:GI25170 (Dmoj_GI25170): tRNA-Gly [K14225]
  Dmoj_tRNA:GI25171 (Dmoj_GI25171): tRNA-Gly [K14225]
  Dmoj_tRNA:GI25172 (Dmoj_GI25172): tRNA-Gly [K14225]
  Dmoj_tRNA:GI25173 (Dmoj_GI25173): tRNA-Gly [K14225]
  Dmoj_tRNA:GI25174 (Dmoj_GI25174): tRNA-Gly [K14225]
  Dmoj_tRNA:GI25175 (Dmoj_GI25175): tRNA-Gly [K14225]
  Dmoj_tRNA:GI25176 (Dmoj_GI25176): tRNA-Gly [K14225]
  Dmoj_tRNA:GI25183 (Dmoj_GI25183): tRNA-Gly [K14225]
  Dmoj_tRNA:GI25210 (Dmoj_GI25210): tRNA-Gly [K14225]
  Dmoj_tRNA:GI25211 (Dmoj_GI25211): tRNA-Gly [K14225]
  Dmoj_tRNA:GI25232 (Dmoj_GI25232): tRNA-Gly [K14225]
  Dmoj_tRNA:GI25233 (Dmoj_GI25233): tRNA-Gly [K14225]
  Dmoj_tRNA:GI25106 (Dmoj_GI25106): tRNA-His [K14226]
  Dmoj_tRNA:GI25107 (Dmoj_GI25107): tRNA-His [K14226]
  Dmoj_tRNA:GI25121 (Dmoj_GI25121): tRNA-His [K14226]
  Dmoj_tRNA:GI25153 (Dmoj_GI25153): tRNA-His [K14226]
  Dmoj_tRNA:GI25154 (Dmoj_GI25154): tRNA-His [K14226]
  Dmoj_tRNA:GI25058 (Dmoj_GI25058): tRNA-Ile [K14227]
  Dmoj_tRNA:GI25070 (Dmoj_GI25070): tRNA-Ile [K14227]
  Dmoj_tRNA:GI25071 (Dmoj_GI25071): tRNA-Ile [K14227]
  Dmoj_tRNA:GI25108 (Dmoj_GI25108): tRNA-Ile [K14227]
  Dmoj_tRNA:GI25139 (Dmoj_GI25139): tRNA-Ile [K14227]
  Dmoj_tRNA:GI25140 (Dmoj_GI25140): tRNA-Ile [K14227]
  Dmoj_tRNA:GI25141 (Dmoj_GI25141): tRNA-Ile [K14227]
  Dmoj_tRNA:GI25207 (Dmoj_GI25207): tRNA-Ile [K14227]
  Dmoj_tRNA:GI25263 (Dmoj_GI25263): tRNA-Ile [K14227]
  Dmoj_tRNA:GI25270 (Dmoj_GI25270): tRNA-Ile [K14227]
  Dmoj_tRNA:GI25069 (Dmoj_GI25069): tRNA-Leu [K14228]
  Dmoj_tRNA:GI25074 (Dmoj_GI25074): tRNA-Leu [K14228]
  Dmoj_tRNA:GI25090 (Dmoj_GI25090): tRNA-Leu [K14228]
  Dmoj_tRNA:GI25097 (Dmoj_GI25097): tRNA-Leu [K14228]
  Dmoj_tRNA:GI25098 (Dmoj_GI25098): tRNA-Leu [K14228]
  Dmoj_tRNA:GI25182 (Dmoj_GI25182): tRNA-Leu [K14228]
  Dmoj_tRNA:GI25205 (Dmoj_GI25205): tRNA-Leu [K14228]
  Dmoj_tRNA:GI25206 (Dmoj_GI25206): tRNA-Leu [K14228]
  Dmoj_tRNA:GI25246 (Dmoj_GI25246): tRNA-Leu [K14228]
  Dmoj_tRNA:GI25253 (Dmoj_GI25253): tRNA-Leu [K14228]
  Dmoj_tRNA:GI25255 (Dmoj_GI25255): tRNA-Leu [K14228]
  Dmoj_tRNA:GI25273 (Dmoj_GI25273): tRNA-Leu [K14228]
  Dmoj_tRNA:GI25274 (Dmoj_GI25274): tRNA-Leu [K14228]
  Dmoj_tRNA:GI25275 (Dmoj_GI25275): tRNA-Leu [K14228]
  Dmoj_tRNA:GI25280 (Dmoj_GI25280): tRNA-Leu [K14228]
  Dmoj_tRNA:GI25287 (Dmoj_GI25287): tRNA-Leu [K14228]
  Dmoj_tRNA:GI25288 (Dmoj_GI25288): tRNA-Leu [K14228]
  Dmoj_tRNA:GI25289 (Dmoj_GI25289): tRNA-Leu [K14228]
  Dmoj_tRNA:GI25039 (Dmoj_GI25039): tRNA-Lys [K14229]
  Dmoj_tRNA:GI25060 (Dmoj_GI25060): tRNA-Lys [K14229]
  Dmoj_tRNA:GI25073 (Dmoj_GI25073): tRNA-Lys [K14229]
  Dmoj_tRNA:GI25115 (Dmoj_GI25115): tRNA-Lys [K14229]
  Dmoj_tRNA:GI25122 (Dmoj_GI25122): tRNA-Lys [K14229]
  Dmoj_tRNA:GI25132 (Dmoj_GI25132): tRNA-Lys [K14229]
  Dmoj_tRNA:GI25142 (Dmoj_GI25142): tRNA-Lys [K14229]
  Dmoj_tRNA:GI25143 (Dmoj_GI25143): tRNA-Lys [K14229]
  Dmoj_tRNA:GI25144 (Dmoj_GI25144): tRNA-Lys [K14229]
  Dmoj_tRNA:GI25149 (Dmoj_GI25149): tRNA-Lys [K14229]
  Dmoj_tRNA:GI25155 (Dmoj_GI25155): tRNA-Lys [K14229]
  Dmoj_tRNA:GI25161 (Dmoj_GI25161): tRNA-Lys [K14229]
  Dmoj_tRNA:GI25196 (Dmoj_GI25196): tRNA-Lys [K14229]
  Dmoj_tRNA:GI25199 (Dmoj_GI25199): tRNA-Lys [K14229]
  Dmoj_tRNA:GI25208 (Dmoj_GI25208): tRNA-Lys [K14229]
  Dmoj_tRNA:GI25228 (Dmoj_GI25228): tRNA-Lys [K14229]
  Dmoj_tRNA:GI25229 (Dmoj_GI25229): tRNA-Lys [K14229]
  Dmoj_tRNA:GI25230 (Dmoj_GI25230): tRNA-Lys [K14229]
  Dmoj_tRNA:GI25250 (Dmoj_GI25250): tRNA-Lys [K14229]
  Dmoj_tRNA:GI25040 (Dmoj_GI25040): tRNA-Met [K14230]
  Dmoj_tRNA:GI25096 (Dmoj_GI25096): tRNA-OTHER [K14230]
  Dmoj_tRNA:GI25099 (Dmoj_GI25099): tRNA-Met [K14230]
  Dmoj_tRNA:GI25100 (Dmoj_GI25100): tRNA-Met [K14230]
  Dmoj_tRNA:GI25109 (Dmoj_GI25109): tRNA-OTHER [K14230]
  Dmoj_tRNA:GI25162 (Dmoj_GI25162): tRNA-OTHER [K14230]
  Dmoj_tRNA:GI25186 (Dmoj_GI25186): tRNA-OTHER [K14230]
  Dmoj_tRNA:GI25227 (Dmoj_GI25227): tRNA-OTHER [K14230]
  Dmoj_tRNA:GI25261 (Dmoj_GI25261): tRNA-Met [K14230]
  Dmoj_tRNA:GI25262 (Dmoj_GI25262): tRNA-Met [K14230]
  Dmoj_tRNA:GI25264 (Dmoj_GI25264): tRNA-Met [K14230]
  Dmoj_tRNA:GI25297 (Dmoj_GI25297): tRNA-OTHER [K14230]
  Dmoj_tRNA:GI25298 (Dmoj_GI25298): tRNA-OTHER [K14230]
  Dmoj_tRNA:GI25042 (Dmoj_GI25042): tRNA-Phe [K14231]
  Dmoj_tRNA:GI25043 (Dmoj_GI25043): tRNA-Phe [K14231]
  Dmoj_tRNA:GI25044 (Dmoj_GI25044): tRNA-Phe [K14231]
  Dmoj_tRNA:GI25075 (Dmoj_GI25075): tRNA-Phe [K14231]
  Dmoj_tRNA:GI25076 (Dmoj_GI25076): tRNA-Phe [K14231]
  Dmoj_tRNA:GI25077 (Dmoj_GI25077): tRNA-Phe [K14231]
  Dmoj_tRNA:GI25209 (Dmoj_GI25209): tRNA-Phe [K14231]
  Dmoj_tRNA:GI25226 (Dmoj_GI25226): tRNA-Phe [K14231]
  Dmoj_tRNA:GI25050 (Dmoj_GI25050): tRNA-Pro [K14232]
  Dmoj_tRNA:GI25053 (Dmoj_GI25053): tRNA-Pro [K14232]
  Dmoj_tRNA:GI25055 (Dmoj_GI25055): tRNA-Pro [K14232]
  Dmoj_tRNA:GI25166 (Dmoj_GI25166): tRNA-Pro [K14232]
  Dmoj_tRNA:GI25167 (Dmoj_GI25167): tRNA-Pro [K14232]
  Dmoj_tRNA:GI25168 (Dmoj_GI25168): tRNA-Pro [K14232]
  Dmoj_tRNA:GI25169 (Dmoj_GI25169): tRNA-Pro [K14232]
  Dmoj_tRNA:GI25202 (Dmoj_GI25202): tRNA-Pro [K14232]
  Dmoj_tRNA:GI25214 (Dmoj_GI25214): tRNA-Pro [K14232]
  Dmoj_tRNA:GI25218 (Dmoj_GI25218): tRNA-Pro [K14232]
  Dmoj_tRNA:GI25220 (Dmoj_GI25220): tRNA-Pro [K14232]
  Dmoj_tRNA:GI25254 (Dmoj_GI25254): tRNA-Pro [K14232]
  Dmoj_tRNA:GI25290 (Dmoj_GI25290): tRNA-Pro [K14232]
  Dmoj_tRNA:GI25291 (Dmoj_GI25291): tRNA-Pro [K14232]
  Dmoj_tRNA:GI25045 (Dmoj_GI25045): tRNA-Ser [K14233]
  Dmoj_tRNA:GI25046 (Dmoj_GI25046): tRNA-Ser [K14233]
  Dmoj_tRNA:GI25047 (Dmoj_GI25047): tRNA-Ser [K14233]
  Dmoj_tRNA:GI25061 (Dmoj_GI25061): tRNA-Ser [K14233]
  Dmoj_tRNA:GI25062 (Dmoj_GI25062): tRNA-Ser [K14233]
  Dmoj_tRNA:GI25078 (Dmoj_GI25078): tRNA-Ser [K14233]
  Dmoj_tRNA:GI25091 (Dmoj_GI25091): tRNA-Ser [K14233]
  Dmoj_tRNA:GI25092 (Dmoj_GI25092): tRNA-Ser [K14233]
  Dmoj_tRNA:GI25184 (Dmoj_GI25184): tRNA-Ser [K14233]
  Dmoj_tRNA:GI25200 (Dmoj_GI25200): tRNA-Ser [K14233]
  Dmoj_tRNA:GI25247 (Dmoj_GI25247): tRNA-Ser [K14233]
  Dmoj_tRNA:GI25248 (Dmoj_GI25248): tRNA-Ser [K14233]
  Dmoj_tRNA:GI25249 (Dmoj_GI25249): tRNA-Ser [K14233]
  Dmoj_tRNA:GI25259 (Dmoj_GI25259): tRNA-Ser [K14233]
  Dmoj_tRNA:GI25269 (Dmoj_GI25269): tRNA-Ser [K14233]
  Dmoj_tRNA:GI25285 (Dmoj_GI25285): tRNA-Ser [K14233]
  Dmoj_tRNA:GI25049 (Dmoj_GI25049): tRNA-Thr [K14234]
  Dmoj_tRNA:GI25051 (Dmoj_GI25051): tRNA-Thr [K14234]
  Dmoj_tRNA:GI25063 (Dmoj_GI25063): tRNA-Thr [K14234]
  Dmoj_tRNA:GI25064 (Dmoj_GI25064): tRNA-Thr [K14234]
  Dmoj_tRNA:GI25102 (Dmoj_GI25102): tRNA-Thr [K14234]
  Dmoj_tRNA:GI25103 (Dmoj_GI25103): tRNA-Thr [K14234]
  Dmoj_tRNA:GI25104 (Dmoj_GI25104): tRNA-Thr [K14234]
  Dmoj_tRNA:GI25105 (Dmoj_GI25105): tRNA-Thr [K14234]
  Dmoj_tRNA:GI25197 (Dmoj_GI25197): tRNA-Thr [K14234]
  Dmoj_tRNA:GI25198 (Dmoj_GI25198): tRNA-Thr [K14234]
  Dmoj_tRNA:GI25216 (Dmoj_GI25216): tRNA-Thr [K14234]
  Dmoj_tRNA:GI25217 (Dmoj_GI25217): tRNA-Thr [K14234]
  Dmoj_tRNA:GI25237 (Dmoj_GI25237): tRNA-Thr [K14234]
  Dmoj_tRNA:GI25238 (Dmoj_GI25238): tRNA-Thr [K14234]
  Dmoj_tRNA:GI25239 (Dmoj_GI25239): tRNA-Thr [K14234]
  Dmoj_tRNA:GI25240 (Dmoj_GI25240): tRNA-Thr [K14234]
  Dmoj_tRNA:GI25256 (Dmoj_GI25256): tRNA-Thr [K14234]
  Dmoj_tRNA:GI25257 (Dmoj_GI25257): tRNA-Thr [K14234]
  Dmoj_tRNA:GI25258 (Dmoj_GI25258): tRNA-Thr [K14234]
  Dmoj_tRNA:GI25292 (Dmoj_GI25292): tRNA-Thr [K14234]
  Dmoj_tRNA:GI25081 (Dmoj_GI25081): tRNA-Trp [K14235]
  Dmoj_tRNA:GI25083 (Dmoj_GI25083): tRNA-Trp [K14235]
  Dmoj_tRNA:GI25086 (Dmoj_GI25086): tRNA-Trp [K14235]
  Dmoj_tRNA:GI25125 (Dmoj_GI25125): tRNA-Trp [K14235]
  Dmoj_tRNA:GI25126 (Dmoj_GI25126): tRNA-Trp [K14235]
  Dmoj_tRNA:GI25231 (Dmoj_GI25231): tRNA-Trp [K14235]
  Dmoj_tRNA:GI25156 (Dmoj_GI25156): tRNA-Tyr [K14236]
  Dmoj_tRNA:GI25157 (Dmoj_GI25157): tRNA-Tyr [K14236]
  Dmoj_tRNA:GI25158 (Dmoj_GI25158): tRNA-Tyr [K14236]
  Dmoj_tRNA:GI25160 (Dmoj_GI25160): tRNA-Tyr [K14236]
  Dmoj_tRNA:GI25235 (Dmoj_GI25235): tRNA-Tyr [K14236]
  Dmoj_tRNA:GI25236 (Dmoj_GI25236): tRNA-Tyr [K14236]
  Dmoj_tRNA:GI25305 (Dmoj_GI25305): tRNA-Tyr [K14236]
  Dmoj_tRNA:GI25079 (Dmoj_GI25079): tRNA-Val [K14237]
  Dmoj_tRNA:GI25080 (Dmoj_GI25080): tRNA-Val [K14237]
  Dmoj_tRNA:GI25201 (Dmoj_GI25201): tRNA-Val [K14237]
  Dmoj_tRNA:GI25212 (Dmoj_GI25212): tRNA-Val [K14237]
  Dmoj_tRNA:GI25225 (Dmoj_GI25225): tRNA-Val [K14237]
  Dmoj_tRNA:GI25242 (Dmoj_GI25242): tRNA-Val [K14237]
  Dmoj_tRNA:GI25243 (Dmoj_GI25243): tRNA-Val [K14237]
  Dmoj_tRNA:GI25244 (Dmoj_GI25244): tRNA-Val [K14237]
  Dmoj_tRNA:GI25245 (Dmoj_GI25245): tRNA-Val [K14237]
  Dmoj_tRNA:GI25278 (Dmoj_GI25278): tRNA-Val [K14237]
  Dmoj_tRNA:GI25279 (Dmoj_GI25279): tRNA-Val [K14237]
  Dmoj_tRNA:GI25294 (Dmoj_GI25294): tRNA-Val [K14237]
  Dmoj_tRNA:GI25295 (Dmoj_GI25295): tRNA-Val [K14237]
  Dmoj_tRNA:GI25296 (Dmoj_GI25296): tRNA-Val [K14237]
  Dmoj_tRNA:GI25301 (Dmoj_GI25301): tRNA-OTHER [K14238]
